# RNA biosynthesis > RNA polymerase II-dependent transcription > RNA polymerase-II phosphorylation/dephosphorylation > CTDK-I protein kinase complex > T-class cyclin regulatory component

Organism: Triticum dicoccoides
Source: MapMan bin assignment (PLAZA 5.0)

Genes assigned to this bin (4):
LOC119364646, LOC119355501, LOC119307982, LOC119286326

Identifier: 15.3.2.1.2
Parent bin: RNA biosynthesis > RNA polymerase II-dependent transcription > RNA polymerase-II phosphorylation/dephosphorylation > CTDK-I protein kinase complex
